D-ribose degradation in Terriglobus roseus

Class: Carbohydrate metabolism. Proteins placed by automatic annotation (unreviewed entries).

Sub-pathway: D-ribose 5-phosphate from beta-D-ribopyranose
Step 2 of 2: ribokinase (EC 2.7.1.15). Genes: rbsK (SAMN05444167_2226, A0A1G7KL04)
  D-ribose + ATP = D-ribose 5-phosphate + ADP + H(+) [RHEA:13697]
